Organism: Halioglobus maricola IMCC14385, genome GCF_009388985.1 (Gammaproteobacteria); 1 of 4 orthologous groups of one pathway present.

- TamB, Autotransporter translocation and assembly protein TamB (COG2911): EY643_RS11395 (WP_152662319.1, 1177 aa)
Not found in this genome: FhaC (COG2831), Hia (COG5295), EstA (COG5571)

Pathway or system: Type V secretion system.
